4 hydroxyphenylacetate catabolism in Microvirga guangxiensis CGMCC 1 7666
Subsystem of EMBL GEMs Microvirga guangxiensis CGMCC 1 7666, a genome-scale metabolic model of Microvirga guangxiensis CGMCC 1 7666. It holds 8 reactions and 3 genes.
The model file names no subsystems; reactions are grouped by the subsystem or pathway that their identifiers have in BiGG, VMH, KEGG or MetaCyc, so a group may be only a fragment of its pathway.

1. 4 hydroxyphenylacetate 3 monooxygenase FADH2 (4HOXPACMOF), EC 1.14.14.9
   Flavin adenine dinucleotide reduced + O2 + 4-Hydroxyphenylacetate => Flavin adenine dinucleotide oxidized + H2O + 3-4-Dihydroxyphenylacetate  (cytosol)
   Genes: WP_091131508.1

2. 3 4 dihydroxyphenylacetate 2 3 dioxygenase (DHPDO), EC 1.13.11.15
   O2 + 3-4-Dihydroxyphenylacetate => H+ + 2-Hydroxy-5-carboxymethylmuconate-Semialdehyde  (cytosol)

3. 4 carboxy 2 hydroxymuconate 6 semialdehyde dehydrogenase (CMCMSAD), EC 1.2.1.60
   H2O + Nicotinamide adenine dinucleotide + 2-Hydroxy-5-carboxymethylmuconate-Semialdehyde => 2 H+ + Nicotinamide adenine dinucleotide - reduced + 5-Carboxymethyl-2-hydroxymuconate  (cytosol)

4. 5 carboxymethyl 2 hydroxymuconate delta isomerase (CMHMI), EC 5.3.3.10
   5-Carboxymethyl-2-hydroxymuconate => 5-Carboxy-2-oxohept-3-enedioate  (cytosol)

5. 5 carboxy 2 oxohept 3 enedioate decarboxylation (OPTCCL)
   H+ + 5-Carboxy-2-oxohept-3-enedioate => CO2 + 2-Hydroxyhepta-2-4-dienedioate  (cytosol)
   Genes: WP_091134559.1

6. 2hh24dd hydratase (2HH24DDH)
   H2O + 2-Hydroxyhepta-2-4-dienedioate => 4-Hydroxy-2-ketopimelate  (cytosol)

7. 4h2kpi Lyase (4H2KPILY), EC 4.1.2.52
   4-Hydroxy-2-ketopimelate => Pyruvate + Succinic semialdehyde  (cytosol)
   Genes: WP_091133445.1

8. 4 hydroxyphenylacetate 3 monooxygenase nadh (HPA3MO), EC 1.14.14.9
   H+ + Nicotinamide adenine dinucleotide - reduced + O2 + 4-Hydroxyphenylacetate => H2O + Nicotinamide adenine dinucleotide + 3-4-Dihydroxyphenylacetate  (cytosol)
   Genes: WP_091131508.1